Asparagine biosynthesis in Palaeococcus pacificus DY20341

Genome GCF_000725425.1 (Euryarchaeota); 1 of 2 orthologous groups present.

- AsnB, Asparagine synthetase B (glutamine-hydrolyzing) (COG0367; EC 6.3.5.4): PAP_RS05750 (WP_048165104.1, 481 aa)
  L-aspartate + L-glutamine + ATP + H2O = L-asparagine + L-glutamate + AMP + diphosphate + H(+)
Not found in this genome: AsnA (COG2502)
